Pathway: Base excision repair - Flavobacterium soyae
KEGG pathway fsf03410
Organism: Flavobacterium soyae (Prokaryotes > Bacteria > Bacteroidota > Flavobacterium)
Projected from a reference pathway through KEGG orthologs, so not all of it need apply to this organism.
Only part of this genome's gene assignments is listed here.
Class: Genetic Information Processing > Replication and repair

Genes:
AABD74_07830: DNA-3-methyladenine glycosylase I [K01246; EC 3.2.2.20]
ligA (AABD74_13660): DNA ligase (NAD+) [K01972; EC 6.5.1.2]
polA (AABD74_07885): DNA polymerase I [K02335; EC 2.7.7.7]
mutY (AABD74_07455): A/G-specific adenine glycosylase [K03575; EC 3.2.2.31]
AABD74_15900: uracil-DNA glycosylase [K03648; EC 3.2.2.27]
recJ (AABD74_02975): single-stranded-DNA-specific exonuclease [K07462; EC 3.1.-.-]
